Organism: Cenchrus purpureus
Source: MapMan bin assignment (PLAZA 5.0)

Genes assigned to this bin (5):
GWHGAORA022626, GWHGAORA024196, GWHGAORA028101, GWHGAORA059648, GWHGAORA062012

MapMan bin: Protein biosynthesis > ribosome biogenesis > large ribosomal subunit (LSU) > LSU proteome > component RPL6
Identifier: 17.1.2.1.4
Parent bin: Protein biosynthesis > ribosome biogenesis > large ribosomal subunit (LSU) > LSU proteome
